RNA processing > pre-mRNA splicing > U1/U2/U4/U5-associated Sm accessory ribonucleoprotein complex > component Sm-G
Lotus japonicus, MapMan bin assignment (PLAZA 5.0)

Identifier: 16.2.2.7
Parent bin: RNA processing > pre-mRNA splicing > U1/U2/U4/U5-associated Sm accessory ribonucleoprotein complex

Genes assigned to this bin (2):
- Lj5g0002369
- Lj1g0025547
